Organism: Candidatus Nitrosopelagicus brevis. Proteins placed by automatic annotation (unreviewed entries).

Sub-pathway: biotin from 7,8-diaminononanoate
Step 1 of 2: dethiobiotin synthase (EC 6.3.3.3). Genes: bioD (A7X95_01505, A0A2R6TBD7)
  (7R,8S)-7,8-diammoniononanoate + CO2 + ATP = (4R,5S)-dethiobiotin + ADP + phosphate + 3 H(+) [RHEA:15805]
Step 2 of 2: biotin synthase (EC 2.8.1.6). Genes: bioB (A7X95_01495, A0A2R6TBG3)
  (4R,5S)-dethiobiotin + (sulfur carrier)-SH + 2 reduced [2Fe-2S]-[ferredoxin] + 2 S-adenosyl-L-methionine = (sulfur carrier)-H + biotin + 2 5'-deoxyadenosine + 2 L-methionine + 2 oxidized [2Fe-2S]-[ferredoxin] [RHEA:22060]

Not placed at a step:
Other members. Genes: A7X95_01500 (A0A2R6TCV0)

Pathway: biotin biosynthesis (cofactor biosynthesis) in Candidatus Nitrosopelagicus brevis.
